Thiamine biosynthesis in Methyloprofundus sp.

Genome GCA_016592635.1 (Gammaproteobacteria); 6 of 11 orthologous groups present.

- ThiC, 4-amino-2-methyl-5-hydroxymethylpyrimidine (HMP) synthase ThiC (COG0422; EC 4.1.99.17): methR_P3320 (BCG65481.1, 622 aa)
  5-amino-1-(5-phospho-beta-D-ribosyl)imidazole + S-adenosyl-L-methionine = 4-amino-2-methyl-5-(phosphooxymethyl)pyrimidine + CO + 5'-deoxyadenosine + formate + L-methionine + 3 H(+)
- ThiD, Hydroxymethylpyrimidine/phosphomethylpyrimidine kinase (COG0351; EC 2.7.1.49;EC 2.7.4.7): methR_P2179 (BCG64406.1, 264 aa)
  4-amino-5-hydroxymethyl-2-methylpyrimidine + ATP = 4-amino-2-methyl-5-(phosphooxymethyl)pyrimidine + ADP + H(+); 4-amino-2-methyl-5-(phosphooxymethyl)pyrimidine + ATP = 4-amino-2-methyl-5-(diphosphooxymethyl)pyrimidine + ADP
- ThiS, Sulfur carrier protein ThiS (COG2104): methR_P3221 (BCG65389.1, 325 aa)
- ThiE, Thiamine monophosphate synthase (COG0352; EC 2.5.1.3): methR_P0482 (BCG62824.1, 312 aa), methR_P2180 (BCG64407.1, 204 aa)
  (1) 2-[(2R,5Z)-2-carboxy-4-methylthiazol-5(2H)-ylidene]ethyl phosphate + 4-amino-2-methyl-5-(diphosphooxymethyl)pyrimidine + 2 H(+) = thiamine phosphate + CO2 + diphosphate. (2) 2-(2-carboxy-4-methylthiazol-5-yl)ethyl phosphate + 4-amino-2-methyl-5-(diphosphooxymethyl)pyrimidine + 2 H(+) = thiamine phosphate + CO2 + diphosphate. (3) 4-methyl-5-(2-phosphooxyethyl)-thiazole + 4-amino-2-methyl-5-(diphosphooxymethyl)pyrimidine + H(+) = thiamine phosphate + diphosphate
- ThiG, Thiazole synthase ThiGH, ThiG subunit (COG2022; EC 2.8.1.10): methR_P3221 (BCG65389.1, 325 aa)
  [ThiS sulfur-carrier protein]-C-terminal-Gly-aminoethanethioate + 2-iminoacetate + 1-deoxy-D-xylulose 5-phosphate = [ThiS sulfur-carrier protein]-C-terminal Gly-Gly + 2-[(2R,5Z)-2-carboxy-4-methylthiazol-5(2H)-ylidene]ethyl phosphate + 2 H2O + H(+)
- ThiL, Thiamine monophosphate kinase (COG0611; EC 2.7.4.16): methR_P0647 (BCG62965.1, 310 aa)
  thiamine phosphate + ATP = thiamine diphosphate + ADP
Not found in this genome: ThiI (COG0301), ThiH (COG1060), ThiM (COG2145), ThiN (COG1564), ThiR (COG1992)
